Chromatin organisation > post-translational histone modification > histone arginine methylation > TDRD3-TOP3B methyl-arginine reader complex
Durio zibethinus, MapMan bin assignment (PLAZA 5.0)

Identifier: 12.3.4.3
Parent bin: Chromatin organisation > post-translational histone modification > histone arginine methylation
Child terms with annotated genes: Chromatin organisation > post-translational histone modification > histone arginine methylation > TDRD3-TOP3B methyl-arginine reader complex > reader component TDRD3 (2); Chromatin organisation > post-translational histone modification > histone arginine methylation > TDRD3-TOP3B methyl-arginine reader complex > topoisomerase component TOP3b (2)

Chromatin organisation > post-translational histone modification > histone arginine methylation > TDRD3-TOP3B methyl-arginine reader complex > reader component TDRD3 (2):
- Duzib187G0284
- Duzib168G0331

Chromatin organisation > post-translational histone modification > histone arginine methylation > TDRD3-TOP3B methyl-arginine reader complex > topoisomerase component TOP3b (2):
Duzib212G0342, Duzib212G0489
